Fatty acid biosynthesis in Candidatus Vesicomyidisocius calyptogenae

Class: Lipid metabolism. Proteins placed by automatic annotation (unreviewed entries).

Member: enoyl-[acyl-carrier-protein] reductase (NADH) (EC 1.3.1.9). Genes: fabI (COSY_0600, A5CWG4)
  a 2,3-saturated acyl-[ACP] + NAD(+) = a (2E)-enoyl-[ACP] + NADH + H(+) [RHEA:10240]
Member: 3-hydroxyacyl-[acyl-carrier-protein] dehydratase (EC 4.2.1.59); trans-2-decenoyl-[acyl-carrier-protein] isomerase (EC 5.3.3.14). Genes: fabA (COSY_0899, A5CVL4)
  a (3R)-hydroxyacyl-[ACP] = a (2E)-enoyl-[ACP] + H2O [RHEA:13097]
  (3R)-hydroxydecanoyl-[ACP] = (2E)-decenoyl-[ACP] + H2O [RHEA:41860]
  (2E)-decenoyl-[ACP] = (3Z)-decenoyl-[ACP] [RHEA:23568]
Member: 3-oxoacyl-[acyl-carrier-protein] reductase (EC 1.1.1.100). Genes: fabG (COSY_0822, A5CVV6)
  a (3R)-hydroxyacyl-[ACP] + NADP(+) = a 3-oxoacyl-[ACP] + NADPH + H(+) [RHEA:17397]
Member: beta-ketoacyl-[acyl-carrier-protein] synthase I (EC 2.3.1.41). Genes: fabB (COSY_0900, A5CVL5)
  a fatty acyl-[ACP] + malonyl-[ACP] + H(+) = a 3-oxoacyl-[ACP] + holo-[ACP] + CO2 [RHEA:22836]
  (3Z)-decenoyl-[ACP] + malonyl-[ACP] + H(+) = 3-oxo-(5Z)-dodecenoyl-[ACP] + holo-[ACP] + CO2 [RHEA:54940]
Member: beta-ketoacyl-[acyl-carrier-protein] synthase I (EC 2.3.1.41); beta-ketoacyl-[acyl-carrier-protein] synthase II (EC 2.3.1.179). Genes: fabF (COSY_0521, A5CWL6)
  a fatty acyl-[ACP] + malonyl-[ACP] + H(+) = a 3-oxoacyl-[ACP] + holo-[ACP] + CO2 [RHEA:22836]
  (9Z)-hexadecenoyl-[ACP] + malonyl-[ACP] + H(+) = 3-oxo-(11Z)-octadecenoyl-[ACP] + holo-[ACP] + CO2 [RHEA:55040]
Other members. Genes: accB (COSY_0958, A5CVG8), acpP (COSY_0520, A5CWQ0)
